Organism: Mus musculus (translated from human by orthology)
Evidence: text mining, prediction, high-throughput screens or automatic expansion of pathway diagrams; not curated as such by hand

Text-mined or predicted regulation:
Stat1 induces transcription of [this gene product] [ExTRI; PMID 20687925]
Transcription factors without a cited paper, each regulates transcription of [this gene product]: E2f1, Egr1, Ets1, Runx1, Vdr [PAZAR, DoRothEA confidence D]; Fos [ENCODE-proximal, PAZAR, DoRothEA confidence D]; Hmgn3, Rfx5, Sp4, Srebf2 [ReMap, DoRothEA confidence D]; Irf3 [ARACNe-GTEx, ReMap, DoRothEA confidence C]; Mbd2 [HOCOMOCO, ReMap, DoRothEA confidence C]; Myc [RegNetwork, TRED, DoRothEA confidence D]; Nfkb1, Nfyb, Sp1 [ENCODE-proximal]; Nfya [ENCODE-proximal, ReMap, DoRothEA confidence D]

Target: Tyk2
Identifier: E9QJS1